UDP-N-acetyl-alpha-D-glucosamine biosynthesis in Populus tomentosa

Class: Nucleotide-sugar biosynthesis. Proteins placed by automatic annotation (unreviewed entries).

Sub-pathway: N-acetyl-alpha-D-glucosamine 1-phosphate from alpha-D-glucosamine 6-phosphate (route I)
Step 2 of 2: phosphoacetylglucosamine mutase (EC 5.4.2.3). Genes: DRT101 (Potri.001G146900, A0A385JHN3)
  N-acetyl-alpha-D-glucosamine 1-phosphate = N-acetyl-D-glucosamine 6-phosphate [RHEA:23804]
